Glycerol degradation via glycerol kinase pathway in Moritella marina ATCC 15381

Class: Polyol metabolism. Proteins placed by automatic annotation (unreviewed entries).

Sub-pathway: sn-glycerol 3-phosphate from glycerol
Step 1 of 1: glycerol kinase (EC 2.7.1.30). Genes: glpK (FR932_08605, A0A5J6WID8)
  glycerol + ATP = sn-glycerol 3-phosphate + ADP + H(+) [RHEA:21644]

Sub-pathway: glycerone phosphate from sn-glycerol 3-phosphate (anaerobic route)
Step 1 of 1: glycerol-3-phosphate dehydrogenase (EC 1.1.5.3). Genes: glpA (FR932_02105, A0A5J6WFN2), glpB (FR932_02100, A0A5J6WIT0)
  a quinone + sn-glycerol 3-phosphate = dihydroxyacetone phosphate + a quinol [RHEA:18977]
